23S rRNA modification in Obesumbacterium proteus DSM 2777

Genome GCF_001586165.1 (Gammaproteobacteria); 8 of 12 orthologous groups present.

- RlmF, 23S rRNA A1618 N6-methylase RlmF (COG3129; EC 2.1.1.181): DSM2777_RS17580 (WP_046459021.1, 315 aa)
- RlmJ, 23S rRNA A2030 N6-methylase RlmJ (COG2961; EC 2.1.1.266): DSM2777_RS02130 (WP_046458538.1, 280 aa)
- RlmK, 23S rRNA G2069 N7-methylase RlmK or C1962 C5-methylase RlmI (COG1092; EC 2.1.1.264): DSM2777_RS13715 (WP_061554243.1, 708 aa), DSM2777_RS13815 (WP_061554252.1, 397 aa)
- RlmL, 23S rRNA G2445 N2-methylase RlmL (COG0116; EC 2.1.1.173): DSM2777_RS13715 (WP_061554243.1, 708 aa)
- RlmM, 23S rRNA C2498 (ribose-2'-O)-methylase RlmM (COG2933; EC 2.1.1.186): DSM2777_RS07715 (WP_043495279.1, 381 aa)
- RlmN, 23S rRNA A2503 and tRNA A37 adenine C2-methylase RlmN (COG0820; EC 2.1.1.192): DSM2777_RS21030 (WP_061555081.1, 419 aa)
- RlhA, 23S rRNA C2501 and tRNA U34 5'-hydroxylation protein RlhA/YrrN/YrrO (COG0826): DSM2777_RS16440 (WP_061554575.1, 671 aa), DSM2777_RS22780 (WP_046459334.1, 331 aa)
- RluA, 23S rRNA- or tRNA-specific pseudouridine synthase RluA (COG0564; EC 5.4.99.28;EC 5.4.99.29): DSM2777_RS07065 (WP_046359736.1, 217 aa), DSM2777_RS07745 (WP_061553603.1, 264 aa), DSM2777_RS14690 (WP_061554379.1, 319 aa)
Not found in this genome: RlmE (COG0293), RlmH (COG1576), MrnC (COG1939), YhaM (COG3481)
